anthocyanin biosynthesis

Organism: Camellia sinensis
Source: TeaCyc enzyme list, placed on PMN pathways by enzyme name (computationally predicted pathway/genome database)

Steps:
1. a (2R,3S,4S)-leucoanthocyanidin + 2-oxoglutarate + dioxygen => a (4S)- 2,3-dehydroflavan-3,4-diol + succinate + CO2 + H2O (EC 1.14.20.4; RXN-18348)
   enzyme: Anthocyanidin synthase, encoded by CSS0007481, CSS0008204, CSS0009221, CSS0029211, CSS0010687, CSS0011888, CSS0046216, CSS0018498
2. a (4S)- 2,3-dehydroflavan-3,4-diol + H+ => an anthocyanidin with a 3-hydroxy group + H2O (RXN-18349; spontaneous)
3. UDP-α-D-glucose + an anthocyanidin with a 3-hydroxy group => an anthocyanidin-3-O-β-D-glucoside + UDP + H+ (EC 2.4.1.115; 2.4.1.115-RXN)
   enzyme: anthocyanidin 3-O-glucosyltransferase, encoded by CSS0004725, CSS0005956, CSS0008631, CSS0013658, CSS0034625, CSS0047476, CSS0014534, CSS0037581

Genes (16): CSS0007481, CSS0008204, CSS0009221, CSS0029211, CSS0010687, CSS0011888, CSS0046216, CSS0018498, CSS0004725, CSS0005956, CSS0008631, CSS0013658, CSS0034625, CSS0047476, CSS0014534, CSS0037581

Identifier: PWY-5125
Synonyms: cyanidin 3-O-glucoside biosynthesis
Pathway class: Anthocyanin Biosynthesis
Linked pathways: leucopelargonidin and leucocyanidin biosynthesis; (2R,3S,4S)-leucopelargonidin -> leucopelargonidin and leucocyanidin biosynthesis; (2R,3S,4S)-leucocyanidin -> leucopelargonidin and leucocyanidin biosynthesis
Evidence in the reference record: experimental
References: PMID 11130659, 14561507, 16084717, 15282635, 12828368, 11960739, 11820759, 14552794, 16106293, 11796114, 16494872, 10074715, 11316805, 12240335, 15647808, 15807784, 8819318, 11743081, 3970546, 16464150, 15882656, 12586894, 10938372, 14675436, 11117881, 12789508, 15860424

Summary (from the reference record of this pathway):
General background: Anthocyanins are water-soluble, secondary plant products that constitute a major subgroup (about 15 to 20%) of flavonoids. Almost all vascular plants possess basic anthocyanins such as pelargonidin-3-O-glucoside and cyaniding-3-O-glucoside (this pathway) responsible for the red to magenta coloration of flowers and fruits and delphinidin-3-O-glucoside (anthocyanin biosynthesis (delphinidin 3-O-glucoside)) introducing blue tones to the floral organs of plants [PMID 11130659]. Anthocyanins play important roles as pigments of flowers and fruits in numerous plants across the plant kingdom to attract insects for pollination and act as protectants against UV-B irradiation [PMID 14561507]. They also exhibit anti-oxidant activities and therefore may serve as potential anticancer [PMID 16084717] and anti-arteriosclerosis compounds in human health [PMID 15282635] [PMID 12828368] [PMID 11960739]. Anthocyanines constitute biological active metabolites that also modulate inter-species relationships being intimately connected with the co-existence of plants with, e.g. insects, mammals, and birds [PMID 11820759]. About the pathway: Enzymes: The crucial step in this pathway is the oxidation of leucoanthocyanidins to generate respective cyanidins. Despite of intensive research over the last years (e.g. [PMID 14552794] [PMID 16106293]) this enzymatic step is still not completely understood and requires further study. Anthocyanidin synthase (ANS), a 2-oxoglutarate iron-dependent oxygenase, catalyzes the penultimate step in the biosynthesis of the anthocyanin class of flavonoids [PMID 11796114]. Anthocyanidin synthase catalyzes the in vitro conversion of leucoanthocyanidins to dihydroflavonol and flavonol intermediates (cis- and trans-isoforms) and to a minor degree anthocyanidins. In addition, (+)-catechin was found to be accepted by the ANS forming a 4,4-dimer of the oxidized (+)-catechin [PMID 16494872]. The formation of colored anthocyanidins such as pelargonidin and cyanidin from colorless leucoanthocyanidins (leucopelargonidin, leucocyanidin) was detected by the ANS-catalyzed reaction in the presence of ferrous ion, 2-oxoglutarate and ascorbate, being followed by acidification with HCI [PMID 10074715]. It has been shown that recombinant ANSs from several model plant species, snapdragon, petunia, torenia, and maize, catalyze the formation of anthocyanidins in vitro through a 2-oxoglutarate-dependent oxidation of corresponding leucoanthocyanidins [PMID 11316805]. Assuming that the site of initial oxidation is the same for anthocyanidin and dihydroflavonol formation, evidence is presented for initial oxidation at the C-3 position of the flavonoid C-ring and for two bifurcating steps during catalysis by anthocyanidin synthase [PMID 12240335]. It is assumed that the anthocyanidin synthase proceeds via stereospecific hydroxylation at the C-3 atom of the leucocyanidins which furthermore spontaneously dehydrate and finally form stable isomers, i.e. anthocyanidin pseudobase (3-flaven-2,3-diol). The other enzyme of the pathway, UDPG: flavonoid 3-O-glucosyltransferase (3-UGT) is considered as a final enzyme necessary for producing the earliest stable anthocyanin molecules in plant cells. Glucosylation is one of the most prominent modifications of compounds involved in plant secondary metabolism and often represents final steps within a pathway [PMID 15647808]. Flavonoid 3-O-glucosyltransferases catalyzing red to magenta colored anthocyanins have been identified in many plant genera such as Arabidopsis [PMID 15807784] and Gentiana [PMID 8819318]. Regulation: The flavonoid biosynthetic pathway belongs to one of the most intensely studied areas of plant secondary metabolism [PMID 11743081] and provides probably the best-investigated regulatory system in plants [PMID 15860424]. It has long been suggested that enzymes involved in the phenylpropanoid and flavonoid pathweay form multienzyme complexes that channel substrates towards required metabolic routes and entail a complex regulation [PMID 3970546]. Anthocyanin and proanthocyanin biosynthesis is basically regulated by transcription factors with MYB or helix-loop-helix (HLH) domains and a WD40 protein. Those proteins are able to mutually interact in response to the demand of the plant resulting in the activation of corresponding structural pigmentation genes [PMID 16464150] [PMID 15882656] [PMID 12586894]. Little is known so far what regulates the regulators, but light and plant hormones have been established to be central to the expression of anthocyanin biosynthetic genes [PMID 16464150]. Transport: Anthocyanins are known to be accumulated in vacuoles where the acidic environment finally causes the alteration from colorless to colored pigments. A growing body of evidence specifies that flavonoid synthesis takes place in the cytoplasm indicating that a transport step is involved in the overall biosynthesis scheme [PMID 16464150]. Genes encoding glutathione S-transferases (GST's) linked to the sequestration of anthocyanins into the tonoplast have been found in Petunia (AN9) [PMID 10938372], carnation [PMID 12789508] and Arabidopsis (TT19) [PMID 14675436]. Besides transporters that bind to certain anthocyanins and carry them to the vacuole special intravacuolar bodies, i.e. anthocyanic vacuolar inclusions (AVIs) have been found to be involved in the transport and/or accumulation of anthocyanins. They appear to serve as anthocyanin traps concentrating the pigments (preferentially anthocyanidin 3,5-diglycosides) to a proteinaceous matrix [PMID 11117881].
